A KEGG organism pathway
Organism: Jejuibacter calystegiae (Prokaryotes > Bacteria > Enterobacteria > Jejuibacter)
The steps and any description are KEGG's general ones. This genome's genes are matched to them by orthology.

Reaction sequence 1 (genes listed for only part of it):
Step 1: L-Glutamate => 4-Aminobutanoate. Reaction R00261. No gene is listed for this step.
Step 2: 4-Aminobutanoate <=> Succinate semialdehyde. 4-Aminobutanoate + 2-Oxoglutarate <=> Succinate semialdehyde + L-Glutamate (R01648, EC 2.6.1.19). Catalysed by 4-aminobutyrate aminotransferase: FEM41_03940.
Step 3: Succinate semialdehyde => Succinate. Succinate semialdehyde + NAD+ + H2O <=> Succinate + NADH + H+ (R00713, EC 1.2.1.16, 1.2.1.24). Catalysed by succinate-semialdehyde dehydrogenase / glutarate-semialdehyde dehydrogenase: FEM41_03010, FEM41_03935; succinate-semialdehyde dehydrogenase: FEM41_17210. Alternatively: Succinate semialdehyde + NADP+ + H2O <=> Succinate + NADPH + H+ (R00714, EC 1.2.1.16, 1.2.1.79). Catalysed by succinate-semialdehyde dehydrogenase / glutarate-semialdehyde dehydrogenase: FEM41_03010, FEM41_03935; succinate-semialdehyde dehydrogenase: FEM41_17210.

Further reactions:
* Acetyl-CoA <=> Acetoacetyl-CoA. 2 Acetyl-CoA <=> CoA + Acetoacetyl-CoA (R00238, EC 2.3.1.9). Catalysed by acetyl-CoA C-acetyltransferase: FEM41_00595, FEM41_05190, FEM41_05295.
* Acetoacetate <=> (R)-3-Hydroxybutanoate. (R)-3-Hydroxybutanoate + NAD+ <=> Acetoacetate + NADH + H+ (R01361, EC 1.1.1.30). Catalysed by 3-hydroxybutyrate dehydrogenase: FEM41_05290.
* Acetoacetate <=> Acetoacetyl-CoA. Succinyl-CoA + Acetoacetate <=> Succinate + Acetoacetyl-CoA (R00410, EC 2.8.3.5). Catalysed by 3-oxoacid CoA-transferase subunit A: FEM41_05305; 3-oxoacid CoA-transferase subunit B: FEM41_05300.
* Succinate <=> Fumarate. Quinone + Succinate <=> Hydroquinone + Fumarate (R02164, EC 1.3.5.1). Catalysed by succinate dehydrogenase flavoprotein subunit: sdhA (FEM41_13420); succinate dehydrogenase iron-sulfur subunit: FEM41_13425; succinate dehydrogenase cytochrome b subunit: sdhC (FEM41_13410); succinate dehydrogenase membrane anchor subunit: sdhD (FEM41_13415); succinate dehydrogenase flavoprotein subunit: frdA (FEM41_07785); succinate dehydrogenase iron-sulfur subunit: FEM41_07780; succinate dehydrogenase subunit C: frdC (FEM41_07775); succinate dehydrogenase subunit D: frdD (FEM41_07770).
* (R)-Malate <=> Pyruvate. (R)-Malate + NAD+ <=> Pyruvate + CO2 + NADH + H+ (R00215, EC 1.1.1.83). Catalysed by tartrate dehydrogenase/decarboxylase / D-malate dehydrogenase: FEM41_04725.
* Pyruvate => Acetyl-CoA. Acetyl-CoA + Formate <=> CoA + Pyruvate (R00212, EC 2.3.1.54). Catalysed by formate C-acetyltransferase: pflB (FEM41_14350).
* Pyruvate => (S)-2-Acetolactate. (S)-2-Acetolactate + CO2 <=> 2 Pyruvate (R00226, EC 2.2.1.6). Catalysed by acetolactate synthase I/II/III large subunit: FEM41_00930, alsS (FEM41_01365), FEM41_06505, ilvI (FEM41_09445), FEM41_19490; acetolactate synthase I/III small subunit: ilvN (FEM41_09450); acetolactate synthase II small subunit: ilvM (FEM41_06510).
* (S)-2-Acetolactate => (R)-Acetoin. (S)-2-Acetolactate <=> (R)-Acetoin + CO2 (R02948, EC 4.1.1.5). Catalysed by acetolactate decarboxylase: budA (FEM41_01370).
* (R)-Acetoin <=> (R,R)-Butane-2,3-diol. (R,R)-Butane-2,3-diol + NAD+ <=> (R)-Acetoin + NADH + H+ (R02946, EC 1.1.1.4). Catalysed by meso-butanediol dehydrogenase / (S,S)-butanediol dehydrogenase / diacetyl reductase: FEM41_01360, FEM41_03840.
* Diacetyl => (R)-Acetoin. (R)-Acetoin + NAD+ <=> Diacetyl + NADH + H+ (R02855, EC 1.1.1.303). Catalysed by meso-butanediol dehydrogenase / (S,S)-butanediol dehydrogenase / diacetyl reductase: FEM41_01360, FEM41_03840.
* Diacetyl => (S)-Acetoin. Diacetyl + NADH + H+ <=> (S)-Acetoin + NAD+ (R09078, EC 1.1.1.304). Catalysed by meso-butanediol dehydrogenase / (S,S)-butanediol dehydrogenase / diacetyl reductase: FEM41_01360, FEM41_03840.
* (S)-Acetoin <=> (S,S)-Butane-2,3-diol. (S,S)-Butane-2,3-diol + NAD+ <=> (S)-Acetoin + NADH + H+ (R03707, EC 1.1.1.76). Catalysed by meso-butanediol dehydrogenase / (S,S)-butanediol dehydrogenase / diacetyl reductase: FEM41_01360, FEM41_03840.
* Pyruvate => Acetyl-CoA. 2 Reduced ferredoxin + Acetyl-CoA + CO2 + 2 H+ <=> 2 Oxidized ferredoxin + Pyruvate + CoA (R01196, EC 1.2.7.1). Catalysed by pyruvate-ferredoxin/flavodoxin oxidoreductase: nifJ (FEM41_14980), nifJ (FEM41_18630).
* Butanal => Butanoyl-CoA. Butanal + CoA + NAD+ <=> Butanoyl-CoA + NADH + H+ (R01172, EC 1.2.1.10). Catalysed by acetaldehyde dehydrogenase (acetylating): FEM41_20665; acetaldehyde dehydrogenase / alcohol dehydrogenase: adhE (FEM41_19125).
* Crotonoyl-CoA <=> (S)-3-Hydroxybutanoyl-CoA. (S)-3-Hydroxybutanoyl-CoA <=> Crotonoyl-CoA + H2O (R03026, EC 4.2.1.17). Catalysed by enoyl-CoA hydratase: FEM41_18565; 3-hydroxyacyl-CoA dehydrogenase / enoyl-CoA hydratase / 3-hydroxybutyryl-CoA epimerase: fadJ (FEM41_22615); 3-hydroxyacyl-CoA dehydrogenase / enoyl-CoA hydratase / 3-hydroxybutyryl-CoA epimerase / enoyl-CoA isomerase: fadB (FEM41_06865).
* (S)-3-Hydroxybutanoyl-CoA <=> Acetoacetyl-CoA. (S)-3-Hydroxybutanoyl-CoA + NAD+ <=> Acetoacetyl-CoA + NADH + H+ (R01975, EC 1.1.1.35). Catalysed by 3-hydroxyacyl-CoA dehydrogenase / enoyl-CoA hydratase / 3-hydroxybutyryl-CoA epimerase: fadJ; 3-hydroxyacyl-CoA dehydrogenase / enoyl-CoA hydratase / 3-hydroxybutyryl-CoA epimerase / enoyl-CoA isomerase: fadB.
* (S)-3-Hydroxybutanoyl-CoA <=> Acetoacetyl-CoA. (S)-3-Hydroxybutanoyl-CoA + NADP+ <=> Acetoacetyl-CoA + NADPH + H+ (R01976, EC 1.1.1.157). Catalysed by 3-hydroxybutyryl-CoA dehydrogenase: FEM41_18555.
* (S)-3-Hydroxybutanoyl-CoA <=> (R)-3-Hydroxybutanoyl-CoA (R03276, EC 5.1.2.3). Catalysed by 3-hydroxyacyl-CoA dehydrogenase / enoyl-CoA hydratase / 3-hydroxybutyryl-CoA epimerase: fadJ; 3-hydroxyacyl-CoA dehydrogenase / enoyl-CoA hydratase / 3-hydroxybutyryl-CoA epimerase / enoyl-CoA isomerase: fadB.
* meso-2,3-Butanediol <=> (R)-Acetoin. meso-2,3-Butanediol + NAD+ <=> (R)-Acetoin + NADH + H+ (R10505, EC 1.1.1.-). Catalysed by meso-butanediol dehydrogenase / (S,S)-butanediol dehydrogenase / diacetyl reductase: FEM41_01360, FEM41_03840.

Name of this pathway: Butanoate metabolism - Jejuibacter calystegiae
KEGG pathway izh00650
Class: Metabolism > Carbohydrate metabolism
